Tetrahydrofolylpolyglutamate biosynthesis in Callipepla squamata

Class: Cofactor biosynthesis. Proteins placed by automatic annotation (unreviewed entries).

Member: tetrahydrofolate synthase (EC 6.3.2.17). Genes: ASZ78_009621 (A0A226NN02)
  (6S)-5,6,7,8-tetrahydrofolyl-(gamma-L-Glu)(n) + L-glutamate + ATP = (6S)-5,6,7,8-tetrahydrofolyl-(gamma-L-Glu)(n+1) + ADP + phosphate + H(+) [RHEA:10580]
